L-phenylalanine biosynthesis in Pedobacter westerhofensis

Class: Amino-acid biosynthesis. Proteins placed by automatic annotation (unreviewed entries).

Sub-pathway: phenylpyruvate from prephenate
Step 1 of 1: prephenate dehydratase (EC 4.2.1.51). Genes: SAMN06265348_101557 (A0A521AZD8)
  prephenate + H(+) = 3-phenylpyruvate + CO2 + H2O [RHEA:21648]
